Plant cellulose biosynthesis in Camellia sinensis var. sinensis

Class: Glycan metabolism. Proteins placed by automatic annotation (unreviewed entries).

Member: cellulose synthase (UDP-forming) (EC 2.4.1.12). Genes: TEA_009770 (A0A4S4DDY8), TEA_015477 (A0A4S4DPK8), TEA_006214 (A0A4S4DR41), TEA_018379 (A0A4S4DTF6), TEA_006071 (A0A4S4E5A6), TEA_006062 (A0A4S4E6E3), TEA_023345 (A0A4S4E8H7), TEA_008964 (A0A4S4EHG1), TEA_015224 (A0A4S4EQT6), TEA_011696 (A0A4V3WLP8)
  [(1->4)-beta-D-glucosyl](n) + UDP-alpha-D-glucose = [(1->4)-beta-D-glucosyl](n+1) + UDP + H(+) [RHEA:19929]
